Pathway: Sulfoquinovose metabolism - Bordetella genomosp. 8
KEGG pathway bgv00566
Organism: Bordetella genomosp. 8 (Prokaryotes > Bacteria > Betaproteobacteria > Bordetella)
The steps and any description are KEGG's general ones. This genome's genes are matched to them by orthology.

## Reactions
- (2S)-3-Sulfolactaldehyde => (2S)-2,3-Dihydroxypropane-1-sulfonate. (2S)-2,3-Dihydroxypropane-1-sulfonate + NAD+ <=> (2S)-3-Sulfolactaldehyde + NADH + H+ (R10719, EC 1.1.1.373). Catalysed by 4-hydroxybutyrate dehydrogenase / sulfolactaldehyde 3-reductase: CAL12_07435.
- Links (S)-3-Sulfolactate and 3-Sulfopyruvate. (S)-3-Sulfolactate + NAD+ <=> 3-Sulfopyruvate + NADH + H+ (R05693, EC 1.1.1.310). Catalysed by (S)-sulfolactate dehydrogenase: CAL12_19020.
- (2R)-3-Sulfolactate <=> 3-Sulfopyruvate. (2R)-3-Sulfolactate + NAD+ <=> 3-Sulfopyruvate + NADH + H+ (R07136, EC 1.1.1.37). Catalysed by malate dehydrogenase: CAL12_19285.
- Links (2R)-3-Sulfolactate and 3-Sulfopyruvate. (2R)-3-Sulfolactate + NADP+ <=> 3-Sulfopyruvate + NADPH + H+ (R07137, EC 1.1.1.338). Catalysed by (2R)-3-sulfolactate dehydrogenase (NADP+): CAL12_19025.
- Links (2R)-3-Sulfolactate and Pyruvate. (2R)-3-Sulfolactate <=> Pyruvate + HSO3- (R07633, EC 4.4.1.24). Catalysed by (2R)-sulfolactate sulfo-lyase subunit alpha: CAL12_19005; (2R)-sulfolactate sulfo-lyase subunit beta: CAL12_19010.
